A KEGG organism pathway
Organism: Naasia aerilata (Prokaryotes > Bacteria > Actinomycetota > Naasia)
Derived from the reference map by orthology, which does not show that the pathway is active here.

Reactions:
2-Oxo-2,3-dihydrofuran-5-acetate => 3-Oxoadipate. 2-Oxo-2,3-dihydrofuran-5-acetate + H2O <=> 3-Oxoadipate (R02991, EC 3.1.1.24). Catalysed by 3-oxoadipate enol-lactonase / 4-carboxymuconolactone decarboxylase: GCM126_03390.
Cyclohexane-1-carboxylate => trans-4-Hydroxycyclohexanecarboxylate. Cyclohexane-1-carboxylate + 2 Reduced ferredoxin + Oxygen + 2 H+ <=> trans-4-Hydroxycyclohexanecarboxylate + 2 Oxidized ferredoxin + H2O (R13327, EC 1.14.15.40). Catalysed by 3-phenylpropionate/trans-cinnamate dioxygenase ferredoxin reductase component: GCM126_03980.
Catechol => 2-Hydroxymuconate semialdehyde. Catechol + Oxygen <=> 2-Hydroxymuconate semialdehyde (R00816, EC 1.13.11.2). Catalysed by catechol 2,3-dioxygenase: GCM126_01510, GCM126_03550; catechol 2,3-dioxygenase: GCM126_11670.
3-Oxoadipyl-CoA => Succinyl-CoA + Acetyl-CoA. Succinyl-CoA + Acetyl-CoA <=> CoA + 3-Oxoadipyl-CoA (R00829, EC 2.3.1.16). Catalysed by acetyl-CoA acyltransferase: fadA (GCM126_28030).
3,4-Dihydroxybenzoate => 3-Carboxy-cis,cis-muconate. 3,4-Dihydroxybenzoate + Oxygen <=> 3-Carboxy-cis,cis-muconate (R01631, EC 1.13.11.3). Catalysed by protocatechuate 3,4-dioxygenase, alpha subunit: pcaG (GCM126_03410); protocatechuate 3,4-dioxygenase, beta subunit: pcaH (GCM126_03420).
3-Carboxy-cis,cis-muconate => 2-Carboxy-2,5-dihydro-5-oxofuran-2-acetate. 2-Carboxy-2,5-dihydro-5-oxofuran-2-acetate <=> 3-Carboxy-cis,cis-muconate (R03307, EC 5.5.1.2). Catalysed by 3-carboxy-cis,cis-muconate cycloisomerase: GCM126_03400.
2-Carboxy-2,5-dihydro-5-oxofuran-2-acetate <=> 2-Oxo-2,3-dihydrofuran-5-acetate. 2-Carboxy-2,5-dihydro-5-oxofuran-2-acetate <=> 2-Oxo-2,3-dihydrofuran-5-acetate + CO2 (R03470, EC 4.1.1.44). Catalysed by 3-oxoadipate enol-lactonase / 4-carboxymuconolactone decarboxylase: GCM126_03390.
Parapyruvate => Pyruvate. Parapyruvate <=> 2 Pyruvate (R00008, EC 4.1.3.17). Catalysed by 4-hydroxy-4-methyl-2-oxoglutarate aldolase: GCM126_21230, GCM126_21240.
4-Hydroxybenzoate <=> 3,4-Dihydroxybenzoate. 4-Hydroxybenzoate + Oxygen + NADPH + H+ <=> 3,4-Dihydroxybenzoate + NADP+ + H2O (R01298, EC 1.14.13.2). Catalysed by p-hydroxybenzoate 3-monooxygenase: pobA (GCM126_03430).
3-Oxopimeloyl-CoA => Glutaryl-CoA. 3-Oxopimeloyl-CoA + CoA <=> Glutaryl-CoA + Acetyl-CoA (R05586, EC 2.3.1.16). Catalysed by acetyl-CoA acyltransferase: fadA.
Glutaryl-CoA => Crotonoyl-CoA. Glutaryl-CoA + Electron-transferring flavoprotein <=> Crotonoyl-CoA + Reduced electron-transferring flavoprotein + CO2 (R02488, EC 1.3.8.6). Catalysed by glutaryl-CoA dehydrogenase: GCM126_05520, GCM126_11830, gcdH (GCM126_18780), GCM126_34140.
Crotonoyl-CoA => (S)-3-Hydroxybutanoyl-CoA. (S)-3-Hydroxybutanoyl-CoA <=> Crotonoyl-CoA + H2O (R03026, EC 4.2.1.17). Catalysed by enoyl-CoA hydratase: paaG_1 (GCM126_00160).
(S)-3-Hydroxybutanoyl-CoA => Acetoacetyl-CoA. (S)-3-Hydroxybutanoyl-CoA + NADP+ <=> Acetoacetyl-CoA + NADPH + H+ (R01976, EC 1.1.1.157). Catalysed by 3-hydroxybutyryl-CoA dehydrogenase: GCM126_04550, GCM126_14040.
Acetoacetyl-CoA => Acetyl-CoA. 2 Acetyl-CoA <=> CoA + Acetoacetyl-CoA (R00238, EC 2.3.1.16, 2.3.1.9). Catalysed by acetyl-CoA C-acetyltransferase: fadA3 (GCM126_00170), GCM126_03450, GCM126_34130, GCM126_36270; acetyl-CoA acyltransferase: fadA.
(1E)-4-Oxobut-1-ene-1,2,4-tricarboxylate => 4-Carboxy-4-hydroxy-2-oxoadipate. 4-Carboxy-4-hydroxy-2-oxoadipate <=> (1E)-4-Oxobut-1-ene-1,2,4-tricarboxylate + H2O (R04478, EC 4.2.1.83). Catalysed by 4-oxalmesaconate hydratase: fldW (GCM126_21010).
4-Carboxy-4-hydroxy-2-oxoadipate <=> Oxaloacetate + Pyruvate (R00350, EC 4.1.3.17). Catalysed by 4-hydroxy-4-methyl-2-oxoglutarate aldolase: GCM126_21230, GCM126_21240.
3-Sulfocatechol => 2-Hydroxymuconate. 3-Sulfocatechol + Oxygen + H2O <=> 2-Hydroxymuconate + Sulfite (R07795, EC 1.13.11.2). Catalysed by catechol 2,3-dioxygenase: GCM126_01510, GCM126_03550; catechol 2,3-dioxygenase: GCM126_11670.

Compounds on the reference map, across all species:
Pyruvate; Acetyl-CoA; Oxaloacetate; Acetaldehyde; Catechol; Succinyl-CoA; Phenol; 4-Hydroxybenzoate; Benzoate; 2,3-Dihydroxybenzoate; 3,4-Dihydroxybenzoate; Acetoacetyl-CoA; Benzoyl-CoA; Glutaryl-CoA; Hydroquinone; 3-Hydroxybenzoate; 2-Hydroxy-2,4-pentadienoate; 2,5-Dihydroxybenzoate; 2-Hydroxymuconate semialdehyde; 3-Oxoadipate; Crotonoyl-CoA; Pimeloyl-CoA; (S)-3-Hydroxybutanoyl-CoA; 3-Carboxy-cis,cis-muconate; 2-Carboxy-2,5-dihydro-5-oxofuran-2-acetate; Benzene; Resorcinol; 2-Maleylacetate; 3-Oxoadipyl-CoA; Glutaconyl-1-CoA; cis,cis-Muconate; 2-Hydroxymuconate; 4-Methoxybenzoate; Benzene-1,2,4-triol; 4-Hydroxybenzoyl-CoA; gamma-Oxalocrotonate; 2-Oxo-2,3-dihydrofuran-5-acetate; 4-Hydroxy-2-oxopentanoate; 2-Pyrone-4,6-dicarboxylate; 3-Hydroxy-cis,cis-muconate; 4-Oxocyclohexanecarboxylate; cis-1,2-Dihydrobenzene-1,2-diol; 4-Carboxy-4-hydroxy-2-oxoadipate; (1E,3E)-4-Hydroxybuta-1,3-diene-1,2,4-tricarboxylate; trans-4-Hydroxycyclohexanecarboxylate; (1E)-4-Oxobut-1-ene-1,2,4-tricarboxylate; 3-Carboxy-2-hydroxymuconate semialdehyde; 4-Carboxy-2-hydroxymuconate semialdehyde; 3-Carboxy-2,5-dihydro-5-oxofuran-2-acetate; 2-Hydroxy-2-hydropyrone-4,6-dicarboxylate; Parapyruvate; 4-Methylene-2-oxoglutarate; (1R,6S)-1,6-Dihydroxycyclohexa-2,4-diene-1-carboxylate; Cyclohexa-1,5-diene-1-carbonyl-CoA; 2-Aminobenzenesulfonate; 3-Sulfocatechol; 3-Hydroxypimeloyl-CoA; 3-Oxopimeloyl-CoA; 6-Carboxyhex-2-enoyl-CoA; 6-Hydroxycyclohex-1-ene-1-carbonyl-CoA; Cyclohexa-2,5-diene-1-carbonyl-CoA; Cyclohexa-1,4-diene-1-carbonyl-CoA; Cyclohex-1-ene-1-carbonyl-CoA; 2-Hydroxycyclohexane-1-carbonyl-CoA; 2-Oxocyclohexane-1-carbonyl-CoA; 6-Oxocyclohex-1-ene-1-carbonyl-CoA; Cyclohexane-1-carboxylate; Cyclohexane-1-carbonyl-CoA; 5-Carboxy-2-pentenoyl-CoA; (S)-5-Oxo-2,5-dihydrofuran-2-acetate; 3,4-Didehydroadipyl-CoA; 3,4-Didehydroadipyl-CoA semialdehyde; 2,3-Epoxy-2,3-dihydrobenzoyl-CoA; 2,6-Dihydroxybenzoate; cis-4-Hydroxycyclohexane-1-carboxylate; 4-Oxocyclohex-2-ene-1-carboxylate; 4-Oxocyclohex-2,5-dienecarboxylate

The pathway described above: Benzoate degradation - Naasia aerilata
KEGG pathway naei00362
Class: Metabolism > Xenobiotics biodegradation and metabolism

Related pathways:
Glycolysis / Gluconeogenesis; Citrate cycle (TCA cycle); Tyrosine metabolism; Phenylalanine metabolism; Chlorocyclohexane and chlorobenzene degradation; Aminobenzoate degradation; Folate biosynthesis
